hydroxylated mugineic acid phytosiderophore biosynthesis

Organism: Zea mays CML52
Source: MaizeGDB_E2P2_CML52 E2P2 pathway table (computationally predicted pathway/genome database)

Reactions in order:
1. 2'-deoxymugineate + 2-oxoglutarate + dioxygen => H+ + mugineate + succinate + CO2 (EC 1.14.11.24; 1.14.11.24-RXN)
   enzyme: 2'-deoxymugineic-acid 2'-dioxygenase, encoded by Zm00019ab113770, Zm00019ab131500, Zm00019ab180910, Zm00019ab254650, Zm00019ab298260
2. mugineate + 2-oxoglutarate + dioxygen => 3-epihydroxymugineate + succinate + CO2 (EC 1.14.11.25; RXN-7982)
   no enzyme is linked to this step in the database
3. 2'-deoxymugineate + 2-oxoglutarate + dioxygen => 3-epihydroxy-2'-deoxymugineate + succinate + CO2 + H+ (EC 1.14.11.25; RXN-7983)
   no enzyme is linked to this step in the database

Genes (5): Zm00019ab113770, Zm00019ab131500, Zm00019ab180910, Zm00019ab254650, Zm00019ab298260

Identifier: PWY-5925
Synonyms: MA biosynthesis
Pathway class: Siderophore and Metallophore Biosynthesis
Linked pathways: 2'-deoxymugineate -> 2'-deoxymugineic acid phytosiderophore biosynthesis
Expected taxonomic range: Poales
Expected taxonomic range: Poales
References: PMID 11117263, 8061321, 11346963, 9952442

Summary (from the reference record of this pathway):
Graminaceous plants use the chelating method for iron absorption also referred to as Fe(III)-phytosiderophore transport or strategy II Fe-uptake. Fe-chelating compounds are secreted into the rhizopshere, these compounds have six coordination sites (3 -COOH, 2 -NH and 1 -OH) that bind to Fe. These compounds are called mugineate family siderophores and seven compounds have been identified. Extensive biochemical and physiological studies have resulted in the entire pathway being worked out along with the corresponding genes being cloned [PMID 8061321]. Variations in the amounts of phytosiderophore secreted leading to increased tolerance in some species allows the possibility of engineering the critical enzymes into non-resistant species[PMID 11346963]. Hordeum vulgare secretes very high amounts of mugineate's including the hydroxylated ones 3-epihydroxy-2'-deoxymugineate and 3-epihydroxymugineate and is also the most resistant to Fe-deficieny [PMID 9952442].
